Protein translocation > nucleus > nucleocytoplasmic transport > cargo receptor activities > export karyopherin (XPO2)
Eucalyptus grandis, MapMan bin assignment (PLAZA 5.0)

Identifier: 23.5.1.2.10
Parent bin: Protein translocation > nucleus > nucleocytoplasmic transport > cargo receptor activities

Genes assigned to this bin (1):
- LOC104442185 (exportin-2)
